Target: PNPLA1
Organism: Homo sapiens
Evidence: text mining, prediction, high-throughput screens or automatic expansion of pathway diagrams; not curated as such by hand
Identifier: Q8N8W4
Protein name: Omega-hydroxyceramide transacylase

Text-mined or predicted regulation:
- Transcription factors without a cited paper, each regulates transcription of PNPLA1: CBX2, CEBPG, GFI1B, TP63, ZZZ3 [ReMap, DoRothEA confidence D]; CEBPA, CTCF, EGR1, ETS1, FOS, FOXA1, GATA2, GATA3, STAT1 [PAZAR, DoRothEA confidence D]